One subsystem of Path2Models BMID000000142517, a genome-scale metabolic model of Gorilla gorilla gorilla: 6 reactions and 5 genes.
The model assigns no subsystems; reactions are grouped by the KEGG pathway of their KEGG reaction, so a group may be only a fragment of its pathway. Arrows are two-way because the pipeline did not curate directions.

1. L-Glutamate:ammonia ligase (ADP-forming), EC 6.3.1.2
   H(+) + L-glutamine zwitterion + ADP + phosphate ⇌ NH4(+) + ATP + L-glutamate  (intracellular)
   Genes: GLUL or GLS or GLS2

2. L-glutamate:NAD+ oxidoreductase (deaminating), EC 1.4.1.2, 1.4.1.3, 1.4.1.4
   H2O + NAD(+) + L-glutamate ⇌ H(+) + NADH(2-) + NH4(+) + 2-oxoglutarate  (intracellular)
   Genes: GLUD1

3. L-Glutamate:NADP+ oxidoreductase (deaminating), EC 1.4.1.13, 1.4.1.2, 1.4.1.3, 1.4.1.4
   H2O + NADP(+) + L-glutamate ⇌ H(+) + NH4(+) + 2-oxoglutarate + NADPH  (intracellular)
   Genes: GLUD1

4. L-glutamate:NAD+ oxidoreductase (transaminating), EC 1.4.1.14
   H(+) + NADH(2-) + 2-oxoglutarate + L-glutamine zwitterion ⇌ NAD(+) + 2 L-glutamate  (intracellular)
   Genes: GLUD1

5. L-Glutamate:NADP+ oxidoreductase (transaminating), EC 1.4.1.13
   H(+) + 2-oxoglutarate + L-glutamine zwitterion + NADPH ⇌ NADP(+) + 2 L-glutamate  (intracellular)
   Genes: GLUD1

6. Carbon-dioxide:ammonia ligase (ADP-forming,carbamate-phosphorylating), EC 6.3.4.16
   3 H(+) + carbamoyl phosphate(2-) + 2 ADP + phosphate ⇌ CO(2) + NH4(+) + H2O + 2 ATP  (intracellular)
   Genes: CPS1

Genes: GLUD1, GLUL, GLS, GLS2, CPS1

Subsystem: Nitrogen metabolism